One subsystem of EMBL GEMs Oceanibacterium hippocampi CECT 7691, a genome-scale metabolic model of Oceanibacterium hippocampi CECT 7691: 4 reactions and 4 genes.
The model file names no subsystems; reactions are grouped by the subsystem or pathway that their identifiers have in BiGG, VMH, KEGG or MetaCyc, so a group may be only a fragment of its pathway.

1. Glycine C acetyltransferase  irreversible, EC 2.3.1.37
   L-2-Amino-3-oxobutanoate + CoA → Acetyl-CoA + Glycine  (cytosol)
   Genes: WP_085882309.1

2. HSDx, EC 1.1.1.3
   L-Homoserine + NAD+ ⇌ L-Aspartate 4-semialdehyde + H+ + NADH  (cytosol)
   Genes: WP_085883172.1

3. L-allo-Threonine Aldolase, EC 4.1.2.5
   L-Allo-threonine → Acetaldehyde + Glycine  (cytosol)
   Genes: WP_085883131.1 or WP_085884896.1

4. Threonine aldolase, EC 4.1.2.5
   L-Threonine → Acetaldehyde + Glycine  (cytosol)
   Genes: WP_085883131.1 or WP_085884896.1

Genes: WP_085882309.1, WP_085883172.1, WP_085883131.1, WP_085884896.1

Subsystem: Glycine, serine, alanine, and threonine metabolism